# Terpenoid backbone biosynthesis - Afipia carboxidovorans OM4
KEGG pathway oco00900
Organism: Afipia carboxidovorans OM4 (Prokaryotes > Bacteria > Alphaproteobacteria > Afipia)
Genes are placed on KEGG's reference pathway by orthology. The organism may not use every step.
Class: Metabolism > Metabolism of terpenoids and polyketides

C5 isoprenoid biosynthesis, non-mevalonate pathway (module M00096, partly present)
(1) D-Glyceraldehyde 3-phosphate + Pyruvate <=> 1-Deoxy-D-xylulose 5-phosphate. Pyruvate + D-Glyceraldehyde 3-phosphate <=> 1-Deoxy-D-xylulose 5-phosphate + CO2 (R05636, EC 2.2.1.7). Catalysed by 1-deoxy-D-xylulose-5-phosphate synthase: dxs1 (OCA4_c11860), dxs2 (OCA4_c14020).
(2) 1-Deoxy-D-xylulose 5-phosphate => 2-C-Methyl-D-erythritol 4-phosphate. 2-C-Methyl-D-erythritol 4-phosphate + NADP+ <=> 1-Deoxy-D-xylulose 5-phosphate + NADPH + H+ (R05688, EC 1.1.1.267). Catalysed by 1-deoxy-D-xylulose-5-phosphate reductoisomerase: dxr (OCA4_c20610).
(3) 2-C-Methyl-D-erythritol 4-phosphate => 4-(Cytidine 5'-diphospho)-2-C-methyl-D-erythritol. 2-C-Methyl-D-erythritol 4-phosphate + CTP <=> 4-(Cytidine 5'-diphospho)-2-C-methyl-D-erythritol + Diphosphate (R05633, EC 2.7.7.60). Catalysed by 2-C-methyl-D-erythritol 4-phosphate cytidylyltransferase / 2-C-methyl-D-erythritol 2,4-cyclodiphosphate synthase: ispDF (OCA4_c19340).
(4) 4-(Cytidine 5'-diphospho)-2-C-methyl-D-erythritol => 2-Phospho-4-(cytidine 5'-diphospho)-2-C-methyl-D-erythritol. 4-(Cytidine 5'-diphospho)-2-C-methyl-D-erythritol + ATP <=> 2-Phospho-4-(cytidine 5'-diphospho)-2-C-methyl-D-erythritol + ADP (R05634, EC 2.7.1.148). Catalysed by 4-diphosphocytidyl-2-C-methyl-D-erythritol kinase: ispE (OCA4_c11280).
(5) 2-Phospho-4-(cytidine 5'-diphospho)-2-C-methyl-D-erythritol => 2-C-Methyl-D-erythritol 2,4-cyclodiphosphate. 2-Phospho-4-(cytidine 5'-diphospho)-2-C-methyl-D-erythritol <=> 2-C-Methyl-D-erythritol 2,4-cyclodiphosphate + CMP (R05637, EC 4.6.1.12). Catalysed by 2-C-methyl-D-erythritol 4-phosphate cytidylyltransferase / 2-C-methyl-D-erythritol 2,4-cyclodiphosphate synthase: ispDF.
(6) 2-C-Methyl-D-erythritol 2,4-cyclodiphosphate => 1-Hydroxy-2-methyl-2-butenyl 4-diphosphate. 2-C-Methyl-D-erythritol 2,4-cyclodiphosphate + 2 Reduced ferredoxin <=> 1-Hydroxy-2-methyl-2-butenyl 4-diphosphate + H2O + 2 Oxidized ferredoxin (R08689, EC 1.17.7.1). Catalysed by (E)-4-hydroxy-3-methylbut-2-enyl-diphosphate synthase: ispG (OCA4_c03910). Alternatively: 1-Hydroxy-2-methyl-2-butenyl 4-diphosphate + H2O + Oxidized flavodoxin <=> 2-C-Methyl-D-erythritol 2,4-cyclodiphosphate + Reduced flavodoxin (R10859, EC 1.17.7.3). Catalysed by (E)-4-hydroxy-3-methylbut-2-enyl-diphosphate synthase: ispG.
(7) 1-Hydroxy-2-methyl-2-butenyl 4-diphosphate => Isopentenyl diphosphate. 1-Hydroxy-2-methyl-2-butenyl 4-diphosphate + 2 Reduced ferredoxin + 2 H+ <=> Isopentenyl diphosphate + 2 Oxidized ferredoxin + H2O (R05884, EC 1.17.7.4). Catalysed by 4-hydroxy-3-methylbut-2-en-1-yl diphosphate reductase: ispH1 (OCA4_c07860), ispH2 (OCA4_c14010).
(8) Isopentenyl diphosphate <=> Dimethylallyl diphosphate. Reaction R01123. No gene is listed for this step.

C10-C20 isoprenoid biosynthesis, bacteria (module M00364, partly present)
(1) Dimethylallyl diphosphate + Isopentenyl diphosphate => Geranyl diphosphate. Dimethylallyl diphosphate + Isopentenyl diphosphate <=> Diphosphate + Geranyl diphosphate (R01658, EC 2.5.1.1). Catalysed by farnesyl diphosphate synthase: ispA (OCA4_c03940).
(2) Geranyl diphosphate + Isopentenyl diphosphate => trans,trans-Farnesyl diphosphate. Geranyl diphosphate + Isopentenyl diphosphate <=> Diphosphate + trans,trans-Farnesyl diphosphate (R02003, EC 2.5.1.10). Catalysed by farnesyl diphosphate synthase: ispA.
(3) trans,trans-Farnesyl diphosphate + Isopentenyl diphosphate => Geranylgeranyl diphosphate. Reaction R02061. No gene is listed for this step.

Further reactions
- Acetyl-CoA <=> Acetoacetyl-CoA. 2 Acetyl-CoA <=> CoA + Acetoacetyl-CoA (R00238, EC 2.3.1.16, 2.3.1.9). Catalysed by acetyl-CoA C-acetyltransferase: phbA (OCA4_c04020), fadA2 (OCA4_c27450), OCA4_c29240, fadA1 (OCA4_c06890).
- trans-Anhydromevalonate 5-phosphate => Isopentenyl phosphate. trans-Anhydromevalonate 5-phosphate <=> Isopentenyl phosphate + CO2 (R12895, EC 4.1.1.126). Catalysed by flavin prenyltransferase: OCA4_c19970.
- 1-Hydroxy-2-methyl-2-butenyl 4-diphosphate => Dimethylallyl diphosphate. Dimethylallyl diphosphate + 2 Oxidized ferredoxin + H2O <=> 1-Hydroxy-2-methyl-2-butenyl 4-diphosphate + 2 Reduced ferredoxin + 2 H+ (R08210, EC 1.17.7.4). Catalysed by 4-hydroxy-3-methylbut-2-en-1-yl diphosphate reductase: ispH1, ispH2.
- trans,trans-Farnesyl diphosphate => di-trans,poly-cis-Undecaprenyl diphosphate. trans,trans-Farnesyl diphosphate + 8 Isopentenyl diphosphate <=> di-trans,poly-cis-Undecaprenyl diphosphate + 8 Diphosphate (R06447, EC 2.5.1.31). Catalysed by undecaprenyl diphosphate synthase: uppS (OCA4_c20630).
- trans,trans-Farnesyl diphosphate => all-trans-Octaprenyl diphosphate. trans,trans-Farnesyl diphosphate + 5 Isopentenyl diphosphate <=> all-trans-Octaprenyl diphosphate + 5 Diphosphate (R09248, EC 2.5.1.90). Catalysed by octaprenyl-diphosphate synthase: ispB (OCA4_c11290).
